RNA biosynthesis > transcriptional regulation > B3  transcription factor superfamily
Calamus simplicifolius, MapMan bin assignment (PLAZA 5.0)

Identifier: 15.5.5
Parent bin: RNA biosynthesis > transcriptional regulation
Child terms with annotated genes: RNA biosynthesis > transcriptional regulation > B3  transcription factor superfamily > transcription factor (ARF) (34); RNA biosynthesis > transcriptional regulation > B3  transcription factor superfamily > transcription factor (REM) (5); RNA biosynthesis > transcriptional regulation > B3  transcription factor superfamily > transcription factor (RAV/NGATHA) (13); RNA biosynthesis > transcriptional regulation > B3  transcription factor superfamily > transcription factor (LAV-VAL) (6); RNA biosynthesis > transcriptional regulation > B3  transcription factor superfamily > transcription factor (LAV-ABI3) (1)

RNA biosynthesis > transcriptional regulation > B3  transcription factor superfamily > transcription factor (ARF) (34):
CALSI_Maker00001235, CALSI_Maker00003069, CALSI_Maker00006970, CALSI_Maker00007678, CALSI_Maker00009374, CALSI_Maker00011555, CALSI_Maker00013429, CALSI_Maker00014468, CALSI_Maker00016658, CALSI_Maker00018138, CALSI_Maker00018838, CALSI_Maker00019412, CALSI_Maker00020045, CALSI_Maker00020097, CALSI_Maker00020157, CALSI_Maker00020683, CALSI_Maker00021217, CALSI_Maker00022070, CALSI_Maker00022924, CALSI_Maker00024177, CALSI_Maker00024683, CALSI_Maker00028772, CALSI_Maker00029771, CALSI_Maker00031654, CALSI_Maker00032041,
CALSI_Maker00035048, CALSI_Maker00035940, CALSI_Maker00037147, CALSI_Maker00039448, CALSI_Maker00039487, CALSI_Maker00039552, CALSI_Maker00040227, CALSI_Maker00041547, CALSI_Maker00043048

RNA biosynthesis > transcriptional regulation > B3  transcription factor superfamily > transcription factor (REM) (5):
CALSI_Maker00008230 CALSI_Maker00010470 CALSI_Maker00033572 CALSI_Maker00041626 CALSI_Maker00042344

RNA biosynthesis > transcriptional regulation > B3  transcription factor superfamily > transcription factor (RAV/NGATHA) (13):
CALSI_Maker00036711, CALSI_Maker00005717, CALSI_Maker00014584, CALSI_Maker00024809, CALSI_Maker00014964, CALSI_Maker00047872, CALSI_Maker00047871, CALSI_Maker00045667, CALSI_Maker00001550, CALSI_Maker00035347, CALSI_Maker00050178, CALSI_Maker00049313, CALSI_Maker00038965

RNA biosynthesis > transcriptional regulation > B3  transcription factor superfamily > transcription factor (LAV-VAL) (6):
CALSI_Maker00006201 CALSI_Maker00008220 CALSI_Maker00027062 CALSI_Maker00027503 CALSI_Maker00036478 CALSI_Maker00039300

RNA biosynthesis > transcriptional regulation > B3  transcription factor superfamily > transcription factor (LAV-ABI3) (1):
CALSI_Maker00021481
